Pantothenate and CoA biosynthesis in unclassified Lachnoclostridium (metagenomic species pangenome msp_0177)
Subsystem of Gut microbiome atlas model msp_0177, a genome-scale metabolic model of unclassified Lachnoclostridium (metagenomic species pangenome msp_0177). It holds 10 reactions.
The model file names no subsystems; reactions are grouped by the subsystem or pathway that their identifiers have in BiGG, VMH, KEGG or MetaCyc, so a group may be only a fragment of its pathway.

1. 2-Acetolactate pyruvate-lyase (carboxylating), EC 2.2.1.6, 4.1.3.18
   2 Pyruvate + H+ → CO2 + ALCTT  (cytosol)

2. 2,3-Dihydroxy-3-methylbutanoate:NADP+ oxidoreductase (isomerizing), EC 1.1.1.86
   NADPH + H+ + ALCTT → NADP + 2,3-Dihydroxy-isovalerate  (cytosol)

3. 2,3-Dihydroxy-3-methylbutanoate hydro-lyase, EC 4.2.1.9
   2,3-Dihydroxy-isovalerate → H2O + 3-Methyl-2-oxobutanoate  (cytosol)

4. (R)-Pantoate:NADP+ 2-oxidoreductase, EC 1.1.1.169
   NADPH + H+ + 2-Dehydropantoate → NADP + Pantoate  (cytosol)

5. ATP:pantothenate 4'-phosphotransferase, EC 2.7.1.33
   ATP + PAN → ADP + 4-phosphopantothenate  (cytosol)

6. phosphopantothenate-cysteine ligase, EC 6.3.2.5
   CTP + L-Cysteine + 4-phosphopantothenate → PPi + CMP + (R)-4'-Phosphopantothenoyl-L-cysteine  (cytosol)

7. N-[(R)-4'-Phosphopantothenoyl]-L-cysteine carboxy-lyase, EC 4.1.1.36
   H+ + (R)-4'-Phosphopantothenoyl-L-cysteine → CO2 + Phosphopantetheine  (cytosol)

8. ATP:pantetheine-4'-phosphate adenylyltransferase, EC 2.7.7.3
   ATP + Phosphopantetheine ⇌ PPi + Dephospho-CoA  (cytosol)

9. ATP:dephospho-CoA 3'-phosphotransferase, EC 2.7.1.24
   ATP + Dephospho-CoA → ADP + CoA  (cytosol)

10. Dephospho-CoA nucleotidohydrolase, EC 3.6.1.9
   H2O + Dephospho-CoA → AMP + Phosphopantetheine  (cytosol)